Organism: Solanum lycopersicum. Proteins placed by automatic annotation (unreviewed entries).

Sub-pathway: sucrose from D-fructose 6-phosphate and UDP-alpha-D-glucose
Step 1 of 2: sucrose-phosphate synthase (EC 2.4.1.14). Genes: H9BYP5, H9BYP6, O81356, Q645K3, sps (Q9FXK8), Solyc11g045110.2 (A0A3Q7IXC3)
  beta-D-fructose 6-phosphate + UDP-alpha-D-glucose = sucrose 6(F)-phosphate + UDP + H(+) [RHEA:22172]
Step 2 of 2: sucrose-phosphate phosphatase (EC 3.1.3.24). Genes: Q84LE2, Q84ZX6, Solyc01g006740.3 (A0A3Q7E829)
  sucrose 6(F)-phosphate + H2O = sucrose + phosphate [RHEA:19289]

Not placed at a step:
Other members. Genes: LOC101055611 (A0A3Q7HKT0), LOC543710 (A0A3Q7ILF5), LOC101055573 (A0A3Q7J4A3)

Pathway: sucrose biosynthesis (glycan biosynthesis) in Solanum lycopersicum.
